One subsystem of Path2Models BMID000000140980, a genome-scale metabolic model of Erwinia carotovora subsp. atroseptica (strain SCRI 1043 / ATCC BAA-672): 3 reactions and 2 genes.
The model assigns no subsystems; reactions are grouped by the KEGG pathway of their KEGG reaction, so a group may be only a fragment of its pathway. Arrows are two-way because the pipeline did not curate directions.

1. dienelactone hydrolase, EC 3.1.1.45
   H2O + 3-Chloro-2-methyldienelactone <-> H(+) + 3-chloro-2-methyl-maleylacetate  (intracellular)
   Genes: ECA0184

2. dienelactone hydrolase, EC 3.1.1.-, 3.1.1.45
   H2O + 2-chloro-5-methyl-dienelactone <-> H(+) + 2-chloro-5-methyl-maleylacetate  (intracellular)
   Genes: ECA0184

3. Toluene,NADPH:oxogen oxidoreductase (3-hydroxylating), EC 1.14.13.-
   H2O + 3-phenylphenol + NADP(+) <-> H(+) + dioxygen + NADPH + toluene  (intracellular)
   Genes: ECA1370

Subsystem: Toluene degradation